# Viral life cycle - HIV-1 - Sporisorium graminicola
KEGG pathway sgra03250
Organism: Sporisorium graminicola (Eukaryotes > Fungi > Basidiomycetes > Ustilaginomycetes)
Projected from a reference pathway through KEGG orthologs, so not all of it need apply to this organism.
Class: Genetic Information Processing > Information processing in viruses

[Interactions and regulation (reference wiring, genes placed by orthology)]
- EX895_001962 [RAN]/EX895_005412 [RAN] binds EX895_001821 [XPO1].

[Genes]
- EX895_003492: hypothetical protein [K09578; EC 5.2.1.8]
- EX895_004465: hypothetical protein [K15436]
- EX895_004562: hypothetical protein [K06062; EC 2.3.1.48]
- EX895_000165: hypothetical protein [K15172]
- EX895_001821: hypothetical protein [K14290]
- EX895_001962: hypothetical protein [K07936]
- EX895_005412: hypothetical protein [K07936]
- EX895_001292: hypothetical protein [K12182]
- EX895_000232: hypothetical protein [K12195]
- EX895_002606: hypothetical protein [K12194]
- EX895_001317: hypothetical protein [K12200]
- EX895_004464: hypothetical protein [K12196]
